Protoporphyrin-IX biosynthesis in Psophia crepitans

Class: Porphyrin-containing compound metabolism. Proteins placed by automatic annotation (unreviewed entries).

Sub-pathway: 5-aminolevulinate from glycine
Step 1 of 1: 5-aminolevulinate synthase (EC 2.3.1.37). Genes: Alas1 (PSOCRE_R10547, A0A7K9XXR5)
  succinyl-CoA + glycine + H(+) = 5-aminolevulinate + CO2 + CoA [RHEA:12921]

Sub-pathway: coproporphyrinogen-III from 5-aminolevulinate
Step 1 of 4: porphobilinogen synthase (EC 4.2.1.24). Genes: Alad (PSOCRE_R04736, A0A7K9WY94)
  2 5-aminolevulinate = porphobilinogen + 2 H2O + H(+) [RHEA:24064]
Step 2 of 4: hydroxymethylbilane synthase (EC 2.5.1.61). Genes: Hmbs (PSOCRE_R09566, A0A7K9XQ51)
  4 porphobilinogen + H2O = hydroxymethylbilane + 4 NH4(+) [RHEA:13185]
Step 3 of 4: uroporphyrinogen-III synthase (EC 4.2.1.75). Genes: Uros (PSOCRE_R11152, A0A7K9XRA1)
  hydroxymethylbilane = uroporphyrinogen III + H2O [RHEA:18965]
Step 4 of 4: uroporphyrinogen decarboxylase (EC 4.1.1.37). Genes: Urod (PSOCRE_R13469, A0A7K9XJP3)
  uroporphyrinogen III + 4 H(+) = coproporphyrinogen III + 4 CO2 [RHEA:19865]
  uroporphyrinogen I + 4 H(+) = coproporphyrinogen I + 4 CO2 [RHEA:31239]

Sub-pathway: protoporphyrinogen-IX from coproporphyrinogen-III (O2 route)
Step 1 of 1: coproporphyrinogen oxidase (EC 1.3.3.3). Genes: Cpox (PSOCRE_R09775, A0A7K9Y2C6)
  coproporphyrinogen III + O2 + 2 H(+) = protoporphyrinogen IX + 2 CO2 + 2 H2O [RHEA:18257]
